Non-homologous end-joining - Arthrobacter woluwensis
KEGG pathway aww03450
Organism: Arthrobacter woluwensis (Prokaryotes > Bacteria > Actinomycetota > Arthrobacter)
Projected from a reference pathway through KEGG orthologs, so not all of it need apply to this organism.
Only part of this genome's gene assignments is listed here.
Class: Genetic Information Processing > Replication and repair

Genes
G8758_04210: Ku protein [K10979]
